Menaquinone biosynthesis in Brucella microti CCM 4915

Class: Quinol/quinone metabolism. Proteins placed by automatic annotation (unreviewed entries).

Sub-pathway: menaquinol from 1,4-dihydroxy-2-naphthoate
Step 2 of 2: demethylmenaquinone methyltransferase (EC 2.1.1.163); 2-methoxy-6-polyprenyl-1,4-benzoquinol methylase (EC 2.1.1.201). Genes: ubiE (BMI_II1066, C7LJI8)
  a 2-demethylmenaquinol + S-adenosyl-L-methionine = a menaquinol + S-adenosyl-L-homocysteine + H(+) [RHEA:42640]
  a 2-methoxy-6-(all-trans-polyprenyl)benzene-1,4-diol + S-adenosyl-L-methionine = a 5-methoxy-2-methyl-3-(all-trans-polyprenyl)benzene-1,4-diol + S-adenosyl-L-homocysteine + H(+) [RHEA:28286]
